A KEGG organism pathway
Organism: Nocardia wallacei (Prokaryotes > Bacteria > Actinomycetota > Nocardia)
Projected from a reference pathway through KEGG orthologs, so not all of it need apply to this organism.

Genes:
  wecA (NWFMUON74_59670): decaprenyl-phosphate N-acetylglucosaminephosphotransferase [K02851; EC 2.7.8.33, 2.7.8.35]

Name of this pathway: O-Antigen repeat unit biosynthesis - Nocardia wallacei
KEGG pathway nwl00542
Class: Metabolism > Glycan biosynthesis and metabolism
